One subsystem of KBase model GCF_000963865.1, a genome-scale metabolic model of Flagellimonas lutaonensis: 3 reactions and 4 genes.
The model file names no subsystems; reactions are grouped by the subsystem or pathway that their identifiers have in BiGG, VMH, KEGG or MetaCyc, so a group may be only a fragment of its pathway.

1. (S)-3-Hydroxybutanoyl-CoA:NAD+ oxidoreductase, EC 1.1.1.211, 1.1.1.35
   NAD + (S)-3-Hydroxybutyryl-CoA <-> NADH + H+ + Acetoacetyl-CoA  (cytosol)
   Genes: VC82_RS00445
   KEGG R01975

2. Acetyl-CoA:acetyl-CoA C-acetyltransferase, EC 2.3.1.9
   2 Acetyl-CoA <-> CoA + Acetoacetyl-CoA  (cytosol)
   Genes: VC82_RS00450 or (VC82_RS00450 and VC82_RS12170)
   KEGG R00238

3. (S)-3-Hydroxybutanoyl-CoA hydro-lyase, EC 4.2.1.-, 4.2.1.17, 4.2.1.55
   (S)-3-Hydroxybutyryl-CoA <-> H2O + Crotonyl-CoA  (cytosol)
   Genes: VC82_RS07475
   KEGG R03026

Genes: VC82_RS00445, VC82_RS00450, VC82_RS12170, VC82_RS07475

Subsystem: Fatty Acid Degradation